A KEGG organism pathway
Organism: Candidatus Phytoplasma vitis (Prokaryotes > Bacteria > Mycoplasmatota > Phytoplasma)
Projected from a reference pathway through KEGG orthologs, so not all of it need apply to this organism.
Only part of this genome's gene assignments is listed here.

Reactions:
  Dihydrolipoylprotein => Lipoylprotein. Dihydrolipoylprotein + NAD+ <=> Lipoylprotein + NADH + H+ (R03815, EC 1.8.1.4). Catalysed by dihydrolipoyl dehydrogenase: lpdA (M6G77_01160).
  2-Phospho-D-glycerate <=> 3-Phospho-D-glycerate (R01518, EC 5.4.2.12). Catalysed by 2,3-bisphosphoglycerate-independent phosphoglycerate mutase: gpmI (M6G77_00480).

Name of this pathway: Glycine, serine and threonine metabolism - Candidatus Phytoplasma vitis
KEGG pathway pvh00260
Class: Metabolism > Amino acid metabolism
